A KEGG organism pathway
Organism: Dermatophagoides farinae (American house dust mite) (Eukaryotes > Animals > other Arthropods > Chelicerates)
Projected from a reference pathway through KEGG orthologs, so not all of it need apply to this organism.
Only part of this genome's gene assignments is listed here.

[Genes]
124497497: ubiquitin-conjugating enzyme E2 R2-like [K02207; EC 2.3.2.23]
124494042: ubiquitin-60S ribosomal protein L40-like [K02927]
RpS27A (124490856): ubiquitin-40S ribosomal protein S27a-like [K02977]
124492315: uncharacterized protein LOC124492315 [K03094]
Traf4 (124495251): LOW QUALITY PROTEIN: uncharacterized protein LOC124495251 [K03175; EC 2.3.2.27]
Uba1 (124497716): ubiquitin-like modifier-activating enzyme 1 [K03178; EC 6.2.1.45]
Cul1 (124493450): cullin 1 [K03347]
shtd (124497507): anaphase-promoting complex subunit 1 [K03348]
mr (124491643): anaphase-promoting complex subunit 2 [K03349]
Cdc27 (124491936): anaphase-promoting complex subunit 3 [K03350]
124497962: anaphase-promoting complex subunit 4 [K03351]
124498601: anaphase-promoting complex subunit 5 [K03352]
Cdc16 (124500133): anaphase-promoting complex subunit 6 [K03353]
124494039: anaphase-promoting complex subunit 8 [K03355]
APC10 (124493019): anaphase-promoting complex subunit 10 [K03357]
124490450: anaphase-promoting complex subunit 11 [K03358]
124498893: anaphase-promoting complex subunit 12 [K03359]
slmb (124490595): F-box and WD-40 domain protein 1/11 [K03362]
124490956: cell division cycle 20, cofactor of APC complex [K03363]
fzr (124498054): cell division cycle 20-like protein 1, cofactor of APC complex [K03364]
124497975: E3 ubiquitin-protein ligase RBX1-like [K03868; EC 2.3.2.32]
Cul3 (124492169): cullin 3 [K03869]
Cul2 (124499370): cullin 2 [K03870]
EloC (124499227): elongin-C [K03872]
EloB (124490549): elongin-B [K03873]
124493981: E3 ubiquitin-protein ligase Siah1-like [K04506; EC 2.3.2.27]
Ubc10 (124497162): ubiquitin-conjugating enzyme E2 L3-like [K04552; EC 2.3.2.23]
124500195: ubiquitin-conjugating enzyme E2 J2-like [K04554; EC 2.3.2.23]
Ubc7 (124495570): ubiquitin-conjugating enzyme E2 G2-like [K04555; EC 2.3.2.23]
Ubc4 (124490525): ubiquitin-conjugating enzyme E2 K-like [K04649; EC 2.3.2.23]
Smurf (124492525): E3 ubiquitin-protein ligase SMURF2-like [K04678; EC 2.3.2.26]
Su(var)2-10 (124491013): E3 SUMO-protein ligase PIAS1 [K04706; EC 2.3.2.-]
Cbl (124492614): E3 ubiquitin-protein ligase CBL-like [K04707; EC 2.3.2.27]
124498803: baculoviral IAP repeat-containing protein 7-B-like isoform X1 [K04725; EC 2.3.2.27]
Su(dx) (124498370): E3 ubiquitin-protein ligase Su(dx)-like [K05633; EC 2.3.2.26]
vih (124498342): ubiquitin-conjugating enzyme E2 C-like [K06688; EC 2.3.2.23]
124492186: ubiquitin-conjugating enzyme E2-17 kDa [K06689; EC 2.3.2.23]
124492187: ubiquitin-conjugating enzyme E2 D [K06689; EC 2.3.2.23]
RhoBTB (124489942): Rho-related BTB domain-containing protein 1/2 [K07868]
STUB1 (124494018): E3 ubiquitin-protein ligase CHIP-like [K09561; EC 2.3.2.27]
124493190: E3 ubiquitin-protein ligase COP1-like [K10143; EC 2.3.2.27]
ago (124499545): WD repeat-containing protein 48 homolog [K10260]
Ubc6 (124495889): ubiquitin-conjugating enzyme E2 A [K10573; EC 2.3.2.23]
124499186: ubiquitin-conjugating enzyme E2 B-like [K10573; EC 2.3.2.23]
Ube2g1 (124497540): ubiquitin-conjugating enzyme E2 G1-like [K10575; EC 2.3.2.23]
UbcE2H (124492707): ubiquitin-conjugating enzyme E2 H [K10576; EC 2.3.2.23]
lwr (124490245): ubiquitin-conjugating enzyme E2 I [K10577]
124490665: ubiquitin-conjugating enzyme E2 I [K10577]
124492744: ubiquitin-conjugating enzyme E2 J1-like [K10578; EC 2.3.2.23]
124490634: ubiquitin-conjugating enzyme E2 N [K10580; EC 2.3.2.23]
124493097: putative uncharacterized protein DDB_G0291812 [K10582; EC 2.3.2.23]
124493904: ubiquitin-conjugating enzyme E2 Q2-like [K10582; EC 2.3.2.23]
124493647: ubiquitin-conjugating enzyme E2 S-like [K10583; EC 2.3.2.23]
124500010: ubiquitin-protein ligase E3B-like isoform X1 [K10588; EC 2.3.2.26]
124495681: ubiquitin-protein ligase E3C-like [K10589; EC 2.3.2.26]
124492852: E3 ubiquitin-protein ligase TRIP12-like [K10590; EC 2.3.2.26]
Nedd4 (124493876): E3 ubiquitin-protein ligase NEDD4-like [K10591; EC 2.3.2.26]
HUWE1 (124489903): E3 ubiquitin-protein ligase HUWE1-like isoform X1 [K10592; EC 2.3.2.26]
hyd (124495024): E3 ubiquitin-protein ligase UBR5-like [K10593; EC 2.3.2.26]
Ube4A (124498471): LOW QUALITY PROTEIN: ubiquitin conjugation factor E4 A-like [K10596; EC 2.3.2.27]
Ube4B (124493530): ubiquitin conjugation factor E4 B-like [K10597; EC 2.3.2.27]
124493812: RING-type E3 ubiquitin-protein ligase PPIL2-like [K10598; EC 5.2.1.8]
Prp19 (124492858): pre-mRNA-processing factor 19-like [K10599; EC 2.3.2.27]
sip3 (124490467): E3 ubiquitin-protein ligase synoviolin B-like [K10601; EC 2.3.2.27]
124500396: E3 ubiquitin-protein ligase synoviolin A-like [K10601; EC 2.3.2.27]
124492805: cullin 4 [K10609]
pic (124491388): DNA damage-binding protein 1 [K10610]
Herc4 (124500406): probable E3 ubiquitin-protein ligase HERC4 [K10615; EC 2.3.2.26]
Aos1 (124495925): SUMO-activating enzyme subunit 1-like [K10684; EC 6.2.1.45]
Uba2 (124493770): SUMO-activating enzyme subunit 2-like [K10685; EC 6.2.1.45]
Uba3 (124490163): NEDD8-activating enzyme E1 catalytic subunit-like [K10686; EC 6.2.1.64]
124499973: NEDD8-conjugating enzyme UBE2F-like [K10687; EC 2.3.2.34]
124492709: ubiquitin-conjugating enzyme E2 W-like [K10688; EC 2.3.2.23, 2.3.2.25]
124492974: anaphase-promoting complex subunit 13 [K12456]
Ubc2 (124496967): ubiquitin-conjugating enzyme E2 E1-like [K20217; EC 2.3.2.23]
124495610: anaphase-promoting complex subunit 15 [K25228]

This pathway is Ubiquitin mediated proteolysis - Dermatophagoides farinae (American house dust mite).
KEGG pathway dfr04120
Class: Genetic Information Processing > Folding, sorting and degradation
